Mycolic acid biosynthesis in Streptomyces olivoverticillatus

Class: Lipid metabolism. Proteins placed by automatic annotation (unreviewed entries).

Member: enoyl-[acyl-carrier-protein] reductase (NADH) (EC 1.3.1.9). Genes: FHS39_002098 (A0A7W7PKC7)
  a 2,3-saturated acyl-[ACP] + NAD(+) = a (2E)-enoyl-[ACP] + NADH + H(+) [RHEA:10240]
